Organism: Aquimarina brevivitae. Proteins placed by automatic annotation (unreviewed entries).

Sub-pathway: S-adenosyl-L-methionine from L-methionine
Step 1 of 1: methionine adenosyltransferase (EC 2.5.1.6). Genes: metK (EV197_2883, A0A4Q7NYC8)
  L-methionine + ATP + H2O = S-adenosyl-L-methionine + phosphate + diphosphate [RHEA:21080]

Pathway: S-adenosyl-L-methionine biosynthesis (amino-acid biosynthesis) in Aquimarina brevivitae.
